# Protein biosynthesis > ribosome biogenesis > small ribosomal subunit (SSU) > SSU proteome > component RPS13

Organism: Lotus japonicus
Source: MapMan bin assignment (PLAZA 5.0)

Genes assigned to this bin (2):
- Lj3g0020576
- Lj4g0015153

Identifier: 17.1.3.1.14
Parent bin: Protein biosynthesis > ribosome biogenesis > small ribosomal subunit (SSU) > SSU proteome
